# Homologous recombination - Erythrobacter aureus
KEGG pathway err03440
Organism: Erythrobacter aureus (Prokaryotes > Bacteria > Alphaproteobacteria > Erythrobacter)
The steps and any description are KEGG's general ones. This genome's genes are matched to them by orthology.
Only part of this genome's gene assignments is listed here.
Class: Genetic Information Processing > Replication and repair

Homologous recombination (HR) is essential for the accurate repair of DNA double-strand breaks (DSBs), potentially lethal lesions. HR takes place in the late S-G2 phase of the cell cycle and involves the generation of a single-stranded region of DNA, followed by strand invasion, formation of a Holliday junction, DNA synthesis using the intact strand as a template, branch migration and resolution. It is investigated that RecA/Rad51 family proteins play a central role. The breast cancer susceptibility protein Brca2 and the RecQ helicase BLM (Bloom syndrome mutated) are tumor suppressors that maintain genome integrity, at least in part, through HR.

[Genes]
- pnp (DVR09_13190): polyribonucleotide nucleotidyltransferase [K00962; EC 2.7.7.8]
- DVR09_00790: crossover junction endodeoxyribonuclease RuvC [K01159; EC 3.1.21.10]
- DVR09_04420: replicative DNA helicase [K02314; EC 5.6.2.3]
- DVR09_15120: hypothetical protein [K02314; EC 5.6.2.3]
- DVR09_09390: DNA primase [K02316; EC 2.7.7.101]
- DVR09_10560: DNA polymerase III subunit alpha [K02337; EC 2.7.7.7]
- dnaE (DVR09_16855): DNA polymerase III subunit alpha [K02337; EC 2.7.7.7]
- DVR09_10910: DNA polymerase III subunit beta [K02338; EC 2.7.7.7]
- DVR09_16665: DNA polymerase III subunit beta [K02338; EC 2.7.7.7]
- DVR09_12695: DNA polymerase III subunit chi [K02339; EC 2.7.7.7]
- DVR09_01775: DNA polymerase III subunit delta [K02340; EC 2.7.7.7]
- DVR09_09900: DNA polymerase III subunit delta' [K02341; EC 2.7.7.7]
- dnaQ (DVR09_02670): DNA polymerase III subunit epsilon [K02342; EC 2.7.7.7]
- DVR09_04610: hypothetical protein [K02342; EC 2.7.7.7]
- DVR09_16865: DNA polymerase III subunit epsilon [K02342; EC 2.7.7.7]
- DVR09_07600: DNA polymerase III subunit gamma/tau [K02343; EC 2.7.7.7]
- ssb (DVR09_13870): single-stranded DNA-binding protein [K03111]
- topB (DVR09_15050): DNA topoisomerase III [K03169; EC 5.6.2.1]
- DVR09_04195: Holliday junction branch migration protein RuvA [K03550]
- DVR09_04210: Holliday junction branch migration DNA helicase RuvB [K03551; EC 5.6.2.4]
- recA (DVR09_11465): recombination protein RecA [K03553]
- recA (DVR09_16105): recombination protein RecA [K03553]
- DVR09_14975: ATP-dependent RecD-like DNA helicase [K03581; EC 3.1.11.5]
- DVR09_12815: DNA replication/repair protein RecF [K03629]
- recN (DVR09_10800): DNA repair protein RecN (Recombination protein N) [K03631]
- recQ (DVR09_01615): DNA helicase RecQ [K03654; EC 5.6.2.4]
- DVR09_08780: ATP-dependent DNA helicase RecG [K03655; EC 5.6.2.4]
- DVR09_11230: DNA helicase II [K03657; EC 5.6.2.4]
- DVR09_14915: ATP-dependent helicase [K03657; EC 5.6.2.4]
- DVR09_14995: hypothetical protein [K03657; EC 5.6.2.4]
- DVR09_12530: primosomal protein N' [K04066; EC 5.6.2.4]
- recJ (DVR09_09145): single-stranded-DNA-specific exonuclease [K07462; EC 3.1.-.-]
- recJ (DVR09_14960): single-stranded-DNA-specific exonuclease [K07462; EC 3.1.-.-]
- addB (DVR09_08710): double-strand break repair protein AddB [K16899; EC 5.6.2.4, 3.1.-.-]
